Integrated stress response (ISR) signaling pathway - Turicimonas muris YL45
KEGG pathway tmuy04156
Organism: Turicimonas muris YL45 (Prokaryotes > Bacteria > Betaproteobacteria > Burkholderiales)
Projected from a reference pathway through KEGG orthologs, so not all of it need apply to this organism.
Only part of this genome's gene assignments is listed here.
Class: Cellular Processes > Cell growth and death

Genes:
  groL (I5Q81_08145): chaperonin GroEL [K04077; EC 5.6.1.7]
